A KEGG organism pathway
Organism: Cydia strobilella (spruce-seed moth) (Eukaryotes > Animals > Insects > Lepidoptera)
The steps and any description are KEGG's general ones. This genome's genes are matched to them by orthology.

## Interactions and regulation (reference wiring, genes placed by orthology)
Key: -> activation, -| inhibition, => induced expression, =| repressed expression, --- binding, -+- dissociation, ..> indirect effect, -/- lost interaction, ... state change.
134745284 [INS] -> InR
InR -> chico
chico -> Pi3K92E/Pi3K21B
Pi3K92E/Pi3K21B -> Phosphatidylinositol-3,4,5-trisphosphate
Phosphatidylinositol-3,4,5-trisphosphate -> Akt
Akt -> Ac3 group (Ac3, Ac13E, 134742352 [ADCY1], 134745356 [ADCY2], 134754539 [ADCY5], 134754470 [ADCY8])
Akt -| foxo (phosphorylation)
Akt -> TOR1/mTor/raptor (phosphorylation)
Akt -> AMPKalpha/alc/134741052 [PRKAG] (indirect effect)
Ac3 group -> 3',5'-Cyclic AMP
3',5'-Cyclic AMP -> Pka-C1 group (Pka-C1, 134740527 [PKA], 134741605 [PKA], 134741606 [PKA], 134741888 [PKA])
Pka-C1 group -| foxo (phosphorylation)
foxo => Sod2; Cat group (Cat, 134742754 [katE], 134742833 [katE], 134744885 [katE], 134751235 [katE]); Atg5
AMPKalpha/alc/134741052 [PRKAG] -| TOR1/mTor/raptor
TOR1/mTor/raptor -> S6k (phosphorylation)
Ras85D -> Pi3K92E/Pi3K21B
foxo => Sod2 group (Sod2, Time, Sod1, 134742202 [SOD1]); Hsp20.1 group (Hsp20.1, 134745672 [HSPA1_6_8], 134749752 [CRYAB], 134755620 [CRYAB])
TOR1/mTor/raptor -| Thor
Thor => Sod2 group; Hsp20.1 group
InR -> Pi3K92E
chico -> Pi3K92E
Pi3K92E -> Phosphatidylinositol-3,4,5-trisphosphate
S6k -| fkh
fkh => Sod2; Cat group
Ras85D -> 134755976 [adenylate cyclase]
134755976 [adenylate cyclase] -> 3',5'-Cyclic AMP

## Genes
Pi3K92E (134742182): phosphatidylinositol 4,5-bisphosphate 3-kinase catalytic subunit delta isoform [K00922; EC 2.7.1.153]
134755976: adenylate cyclase type 2-like isoform X1 [K01768; EC 4.6.1.1]
Pi3K21B (134742689): phosphoinositide-3-kinase regulatory subunit alpha/beta/delta [K02649]
134745672: heat shock protein 68-like [K03283]
134741790: ATP-dependent Clp protease ATP-binding subunit ClpB [K03695]
134742754: catalase-like [K03781; EC 1.11.1.6]
134742833: catalase-like [K03781; EC 1.11.1.6]
134744885: catalase-like [K03781; EC 1.11.1.6]
134751235: peroxisomal catalase 1-like [K03781; EC 1.11.1.6]
Cat (134754030): catalase [K03781; EC 1.11.1.6]
134740527: cAMP-dependent protein kinase catalytic subunit beta-like [K04345; EC 2.7.11.11]
134741605: cAMP-dependent protein kinase catalytic subunit gamma-like [K04345; EC 2.7.11.11]
134741606: cAMP-dependent protein kinase catalytic subunit alpha-like [K04345; EC 2.7.11.11]
134741888: cAMP-dependent protein kinase catalytic subunit beta-like [K04345; EC 2.7.11.11]
Pka-C1 (134744869): cAMP-dependent protein kinase catalytic subunit 1 [K04345; EC 2.7.11.11]
Akt (134747818): RAC serine/threonine-protein kinase [K04456; EC 2.7.11.1]
134745284: insulin [K04526]
InR (134756199): LOW QUALITY PROTEIN: insulin receptor-like [K04527; EC 2.7.10.1]
Sod2 (134746727): superoxide dismutase [Mn], mitochondrial [K04564; EC 1.15.1.1]
134742202: superoxide dismutase [Cu-Zn]-like [K04565; EC 1.15.1.1]
Time (134742220): superoxide dismutase [Cu-Zn]-like [K04565; EC 1.15.1.1]
Sod1 (134744700): superoxide dismutase [Cu-Zn] [K04565; EC 1.15.1.1]
S6k (134742476): ribosomal protein S6 kinase beta-1 [K04688; EC 2.7.11.1]
HDAC1 (134745450): histone deacetylase HDAC1 [K06067; EC 3.5.1.98]
AMPKalpha (134750101): 5'-AMP-activated protein kinase catalytic subunit alpha-2 isoform X1 [K07198; EC 2.7.11.31]
alc (134743302): 5'-AMP-activated protein kinase, regulatory beta subunit [K07199]
134741052: 5'-AMP-activated protein kinase, regulatory gamma subunit [K07200]
TOR1 (134746459): serine/threonine-protein kinase mTor-like [K07203; EC 2.7.11.1]
mTor (134746518): serine/threonine-protein kinase mTOR-like [K07203; EC 2.7.11.1]
raptor (134744023): regulatory associated protein of mTOR [K07204]
Ras85D (134748997): GTPase KRas [K07827]
fkh (134748112): forkhead box protein A2, hepatocyte nuclear factor 3-beta [K08035]
134742352: Ca(2+)/calmodulin-responsive adenylate cyclase-like isoform X1 [K08041; EC 4.6.1.1]
134745356: adenylate cyclase type 2-like isoform X1 [K08042; EC 4.6.1.1]
Ac3 (134740954): adenylate cyclase type 8 [K08043; EC 4.6.1.1]
134754539: adenylate cyclase type 6 isoform X1 [K08045; EC 4.6.1.1]
134754470: adenylyl cyclase 78C-like [K08048; EC 4.6.1.1]
Ac13E (134741450): adenylate cyclase type 9 [K08049; EC 4.6.1.1]
Atg5 (134754000): autophagy-related protein 5 [K08339]
foxo (134743749): forkhead box protein O3 [K09408]
134749752: protein lethal(2)essential for life-like [K09542]
Hsp20.1 (134751442): protein lethal(2)essential for life-like [K09542]
134755620: protein lethal(2)essential for life-like [K09542]
chico (134746435): insulin receptor substrate 1 [K16172]
Thor (134746743): eukaryotic translation initiation factor 4E binding protein 2 [K18644]

This pathway is Longevity regulating pathway - multiple species - Cydia strobilella (spruce-seed moth).
KEGG pathway cstb04213
Class: Organismal Systems > Aging
